Tetrahydrofolate biosynthesis in Musicola paradisiaca Ech703

Class: Cofactor biosynthesis. Proteins placed by automatic annotation (unreviewed entries).

Sub-pathway: 2-amino-4-hydroxy-6-hydroxymethyl-7,8-dihydropteridine diphosphate from 7,8-dihydroneopterin triphosphate
Step 3 of 4: dihydroneopterin aldolase (EC 4.1.2.25); 7,8-dihydroneopterin epimerase (EC 5.1.99.8). Genes: Dd703_0828 (C6CAT8)
  7,8-dihydroneopterin = 6-hydroxymethyl-7,8-dihydropterin + glycolaldehyde [RHEA:10540]
  7,8-dihydroneopterin = 7,8-dihydromonapterin [RHEA:45328]

Sub-pathway: 7,8-dihydrofolate from 2-amino-4-hydroxy-6-hydroxymethyl-7,8-dihydropteridine diphosphate and 4-aminobenzoate
Step 1 of 2: dihydropteroate synthase (EC 2.5.1.15). Genes: Dd703_3351 (C6CE19)
  (7,8-dihydropterin-6-yl)methyl diphosphate + 4-aminobenzoate = 7,8-dihydropteroate + diphosphate [RHEA:19949]
Step 2 of 2: tetrahydrofolate synthase (EC 6.3.2.17); dihydrofolate synthase (EC 6.3.2.12). Genes: Dd703_2573 (C6C9S8)
  (6S)-5,6,7,8-tetrahydrofolyl-(gamma-L-Glu)(n) + L-glutamate + ATP = (6S)-5,6,7,8-tetrahydrofolyl-(gamma-L-Glu)(n+1) + ADP + phosphate + H(+) [RHEA:10580]
  7,8-dihydropteroate + L-glutamate + ATP = 7,8-dihydrofolate + ADP + phosphate + H(+) [RHEA:23584]
  10-formyltetrahydrofolyl-(gamma-L-Glu)(n) + L-glutamate + ATP = 10-formyltetrahydrofolyl-(gamma-L-Glu)(n+1) + ADP + phosphate + H(+) [RHEA:51904]
  (6R)-5,10-methylenetetrahydrofolyl-(gamma-L-Glu)(n) + L-glutamate + ATP = (6R)-5,10-methylenetetrahydrofolyl-(gamma-L-Glu)(n+1) + ADP + phosphate + H(+) [RHEA:51912]

Sub-pathway: 5,6,7,8-tetrahydrofolate from 7,8-dihydrofolate
Step 1 of 1: dihydrofolate reductase (EC 1.5.1.3). Genes: Dd703_0599 (C6C9F9)
  (6S)-5,6,7,8-tetrahydrofolate + NADP(+) = 7,8-dihydrofolate + NADPH + H(+) [RHEA:15009]

Not placed at a step:
Other members. Genes: Dd703_2822 (C6CB71)
